Organism: Citrus sinensis
Source: PlantRegMap (part 2 of 2)
Method: promoter scan with the factor's binding motif, no further support

Genes with the motif in their promoter, continued:
orange1.1g038944m.g, orange1.1g002470m.g, orange1.1g000407m.g, orange1.1g037890m.g, orange1.1g015328m.g, orange1.1g041057m.g, orange1.1g033018m.g, orange1.1g013697m.g, orange1.1g020632m.g, orange1.1g045827m.g, orange1.1g045684m.g, orange1.1g013841m.g, orange1.1g008849m.g, orange1.1g012292m.g, orange1.1g040790m.g, orange1.1g046997m.g, orange1.1g011117m.g, orange1.1g022951m.g, orange1.1g014482m.g, orange1.1g027259m.g, orange1.1g027328m.g, orange1.1g047953m.g, orange1.1g022546m.g, orange1.1g011093m.g, orange1.1g035695m.g,
orange1.1g043392m.g, orange1.1g024106m.g, orange1.1g039282m.g, orange1.1g048476m.g, orange1.1g031464m.g, orange1.1g043568m.g, orange1.1g042145m.g, orange1.1g009911m.g, orange1.1g032694m.g, orange1.1g019623m.g, orange1.1g044318m.g, orange1.1g046700m.g, orange1.1g043890m.g, orange1.1g046867m.g, orange1.1g046263m.g, orange1.1g036067m.g, orange1.1g041720m.g, orange1.1g003622m.g, orange1.1g032769m.g, orange1.1g001615m.g, orange1.1g041188m.g, orange1.1g014353m.g, orange1.1g012251m.g, orange1.1g001123m.g, orange1.1g034351m.g,
orange1.1g015955m.g, orange1.1g008407m.g, orange1.1g047297m.g, orange1.1g023572m.g, orange1.1g008567m.g, orange1.1g036540m.g, orange1.1g041839m.g, orange1.1g045783m.g, orange1.1g027044m.g, orange1.1g046773m.g, orange1.1g043914m.g, orange1.1g046660m.g, orange1.1g000703m.g, orange1.1g029129m.g, orange1.1g021907m.g, orange1.1g014330m.g, orange1.1g018821m.g, orange1.1g015133m.g, orange1.1g042406m.g, orange1.1g018218m.g, orange1.1g045388m.g, orange1.1g046864m.g, orange1.1g038673m.g, orange1.1g047294m.g, orange1.1g012239m.g,
orange1.1g027733m.g, orange1.1g039143m.g, orange1.1g009393m.g, orange1.1g005730m.g, orange1.1g011258m.g, orange1.1g044463m.g, orange1.1g019720m.g, orange1.1g044337m.g, orange1.1g026189m.g, orange1.1g013957m.g, orange1.1g036147m.g, orange1.1g042021m.g, orange1.1g003203m.g, orange1.1g032161m.g, orange1.1g044951m.g, orange1.1g005243m.g, orange1.1g037758m.g, orange1.1g034711m.g, orange1.1g048400m.g, orange1.1g026103m.g, orange1.1g047055m.g, orange1.1g033799m.g, orange1.1g037629m.g, orange1.1g030689m.g, orange1.1g048302m.g,
orange1.1g014044m.g, orange1.1g033903m.g, orange1.1g042324m.g, orange1.1g004163m.g, orange1.1g038433m.g, orange1.1g040221m.g, orange1.1g041724m.g, orange1.1g020949m.g, orange1.1g033517m.g, orange1.1g021520m.g, orange1.1g041329m.g, orange1.1g037444m.g, orange1.1g016377m.g, orange1.1g043492m.g, orange1.1g046132m.g, orange1.1g014928m.g, orange1.1g043955m.g, orange1.1g016729m.g, orange1.1g041189m.g, orange1.1g029824m.g, orange1.1g017171m.g, orange1.1g041269m.g, orange1.1g046676m.g, orange1.1g043131m.g, orange1.1g038669m.g,
orange1.1g047180m.g, orange1.1g005963m.g, orange1.1g014525m.g, orange1.1g008805m.g, orange1.1g008187m.g, orange1.1g013587m.g, orange1.1g001061m.g, orange1.1g041504m.g, orange1.1g043490m.g, orange1.1g044025m.g, orange1.1g007602m.g, orange1.1g040293m.g, orange1.1g006969m.g, orange1.1g040022m.g, orange1.1g010138m.g, orange1.1g021425m.g, orange1.1g039458m.g, orange1.1g037504m.g, orange1.1g025015m.g, orange1.1g029264m.g, orange1.1g037288m.g, orange1.1g042138m.g, orange1.1g010589m.g, orange1.1g024387m.g, orange1.1g037312m.g,
orange1.1g047530m.g, orange1.1g030665m.g, orange1.1g029183m.g, orange1.1g040728m.g, orange1.1g016149m.g, orange1.1g046927m.g, orange1.1g000194m.g, orange1.1g017822m.g, orange1.1g016474m.g, orange1.1g046084m.g, orange1.1g036554m.g, orange1.1g048725m.g, orange1.1g031228m.g, orange1.1g015772m.g, orange1.1g044239m.g, orange1.1g011077m.g, orange1.1g034019m.g, orange1.1g040741m.g, orange1.1g038325m.g, orange1.1g008063m.g, orange1.1g010586m.g, orange1.1g035778m.g, orange1.1g043860m.g, orange1.1g047684m.g, orange1.1g039100m.g,
orange1.1g023910m.g, orange1.1g000699m.g, orange1.1g044066m.g, orange1.1g043840m.g, orange1.1g008287m.g, orange1.1g040308m.g, orange1.1g040832m.g, orange1.1g016333m.g, orange1.1g042321m.g, orange1.1g000604m.g, orange1.1g045151m.g, orange1.1g039885m.g, orange1.1g040067m.g, orange1.1g043049m.g, orange1.1g007192m.g, orange1.1g035081m.g, orange1.1g040718m.g, orange1.1g033663m.g, orange1.1g019873m.g, orange1.1g038087m.g, orange1.1g036031m.g, orange1.1g041174m.g, orange1.1g010472m.g, orange1.1g028743m.g, orange1.1g037256m.g,
orange1.1g018691m.g, orange1.1g006559m.g, orange1.1g023360m.g, orange1.1g012200m.g, orange1.1g010127m.g, orange1.1g035342m.g, orange1.1g039955m.g, orange1.1g026541m.g, orange1.1g041667m.g, orange1.1g037017m.g, orange1.1g028096m.g, orange1.1g045489m.g, orange1.1g011458m.g, orange1.1g047326m.g, orange1.1g001522m.g, orange1.1g001375m.g, orange1.1g028060m.g, orange1.1g005989m.g, orange1.1g043968m.g, orange1.1g010025m.g, orange1.1g022217m.g, orange1.1g031407m.g, orange1.1g040900m.g, orange1.1g006250m.g, orange1.1g006694m.g,
orange1.1g027099m.g, orange1.1g002941m.g, orange1.1g005968m.g, orange1.1g023919m.g, orange1.1g028261m.g, orange1.1g011230m.g, orange1.1g000487m.g, orange1.1g045485m.g, orange1.1g043707m.g, orange1.1g048425m.g, orange1.1g006224m.g, orange1.1g029527m.g, orange1.1g003674m.g, orange1.1g019213m.g, orange1.1g040744m.g, orange1.1g023212m.g, orange1.1g048355m.g, orange1.1g040917m.g, orange1.1g040147m.g, orange1.1g044921m.g, orange1.1g047819m.g, orange1.1g036568m.g, orange1.1g038258m.g, orange1.1g042069m.g, orange1.1g033262m.g,
orange1.1g043047m.g, orange1.1g035814m.g, orange1.1g007148m.g, orange1.1g008401m.g, orange1.1g040287m.g, orange1.1g028051m.g, orange1.1g001349m.g, orange1.1g038056m.g, orange1.1g045799m.g, orange1.1g046141m.g, orange1.1g024592m.g, orange1.1g038182m.g, orange1.1g046011m.g, orange1.1g033061m.g, orange1.1g032066m.g, orange1.1g018301m.g, orange1.1g043846m.g, orange1.1g046616m.g, orange1.1g009571m.g, orange1.1g033963m.g, orange1.1g044528m.g, orange1.1g003355m.g, orange1.1g008668m.g, orange1.1g007145m.g, orange1.1g001249m.g,
orange1.1g009432m.g, orange1.1g021703m.g, orange1.1g038362m.g, orange1.1g045050m.g, orange1.1g044311m.g, orange1.1g034959m.g, orange1.1g032039m.g, orange1.1g043197m.g, orange1.1g011770m.g, orange1.1g019841m.g, orange1.1g032721m.g, orange1.1g034379m.g, orange1.1g007383m.g, orange1.1g000758m.g, orange1.1g007230m.g, orange1.1g046013m.g, orange1.1g035291m.g, orange1.1g046548m.g, orange1.1g041117m.g, orange1.1g045230m.g, orange1.1g048701m.g, orange1.1g042267m.g, orange1.1g033267m.g, orange1.1g031460m.g, orange1.1g036640m.g,
orange1.1g038124m.g, orange1.1g024760m.g, orange1.1g010574m.g, orange1.1g046746m.g, orange1.1g042074m.g, orange1.1g008468m.g, orange1.1g023204m.g, orange1.1g018817m.g, orange1.1g027236m.g, orange1.1g047083m.g, orange1.1g043423m.g, orange1.1g002636m.g, orange1.1g031382m.g, orange1.1g037798m.g, orange1.1g035918m.g, orange1.1g025630m.g, orange1.1g042215m.g, orange1.1g008223m.g, orange1.1g038104m.g, orange1.1g044471m.g, orange1.1g030188m.g, orange1.1g014913m.g, orange1.1g047760m.g, orange1.1g022562m.g, orange1.1g042116m.g,
orange1.1g028509m.g, orange1.1g007451m.g, orange1.1g007806m.g, orange1.1g024230m.g, orange1.1g017913m.g, orange1.1g003088m.g, orange1.1g044515m.g, orange1.1g021527m.g, orange1.1g035883m.g, orange1.1g048188m.g, orange1.1g003759m.g, orange1.1g008631m.g, orange1.1g000855m.g, orange1.1g019235m.g, orange1.1g004684m.g, orange1.1g013740m.g, orange1.1g008479m.g, orange1.1g048642m.g, orange1.1g008595m.g, orange1.1g031389m.g, orange1.1g027552m.g, orange1.1g039487m.g, orange1.1g014318m.g, orange1.1g025577m.g, orange1.1g012982m.g,
orange1.1g007518m.g, orange1.1g046721m.g, orange1.1g027224m.g, orange1.1g021444m.g, orange1.1g039966m.g, orange1.1g044696m.g, orange1.1g042803m.g, orange1.1g036770m.g, orange1.1g009663m.g, orange1.1g044473m.g, orange1.1g012466m.g, orange1.1g008431m.g, orange1.1g002540m.g, orange1.1g035372m.g, orange1.1g019645m.g, orange1.1g034556m.g, orange1.1g025617m.g, orange1.1g045010m.g, orange1.1g025551m.g, orange1.1g043647m.g, orange1.1g041111m.g, orange1.1g016420m.g, orange1.1g044778m.g, orange1.1g048452m.g, orange1.1g035779m.g,
orange1.1g016824m.g, orange1.1g005481m.g, orange1.1g015986m.g, orange1.1g040393m.g, orange1.1g038730m.g, orange1.1g034283m.g, orange1.1g036072m.g, orange1.1g020962m.g, orange1.1g004849m.g, orange1.1g048107m.g, orange1.1g030784m.g, orange1.1g041495m.g, orange1.1g015882m.g, orange1.1g030957m.g, orange1.1g040175m.g, orange1.1g022534m.g, orange1.1g003600m.g, orange1.1g028569m.g, orange1.1g022369m.g, orange1.1g043833m.g, orange1.1g007273m.g, orange1.1g046387m.g, orange1.1g045562m.g, orange1.1g004330m.g, orange1.1g008728m.g,
orange1.1g012506m.g, orange1.1g026021m.g, orange1.1g008340m.g, orange1.1g022606m.g, orange1.1g027567m.g, orange1.1g014566m.g, orange1.1g048063m.g, orange1.1g036981m.g, orange1.1g042171m.g, orange1.1g005174m.g, orange1.1g045988m.g, orange1.1g046928m.g, orange1.1g005064m.g, orange1.1g039703m.g, orange1.1g000681m.g, orange1.1g007182m.g, orange1.1g001942m.g, orange1.1g032881m.g, orange1.1g035993m.g, orange1.1g043418m.g, orange1.1g004410m.g, orange1.1g030750m.g, orange1.1g005936m.g, orange1.1g010304m.g, orange1.1g046813m.g,
orange1.1g005700m.g, orange1.1g018180m.g, orange1.1g021610m.g, orange1.1g029220m.g, orange1.1g004727m.g, orange1.1g002019m.g, orange1.1g032647m.g, orange1.1g048358m.g, orange1.1g010346m.g, orange1.1g044730m.g, orange1.1g002466m.g, orange1.1g043053m.g, orange1.1g008580m.g, orange1.1g000570m.g, orange1.1g038973m.g, orange1.1g042999m.g, orange1.1g000778m.g, orange1.1g022067m.g, orange1.1g034280m.g, orange1.1g006891m.g, orange1.1g042246m.g, orange1.1g022859m.g, orange1.1g035138m.g, orange1.1g047918m.g, orange1.1g046416m.g,
orange1.1g044805m.g, orange1.1g029304m.g, orange1.1g038774m.g, orange1.1g000103m.g, orange1.1g046827m.g, orange1.1g038062m.g, orange1.1g013470m.g, orange1.1g039484m.g, orange1.1g037974m.g, orange1.1g042237m.g, orange1.1g015582m.g, orange1.1g038118m.g, orange1.1g048317m.g, orange1.1g047248m.g, orange1.1g010091m.g, orange1.1g012088m.g, orange1.1g009532m.g, orange1.1g011452m.g, orange1.1g021320m.g, orange1.1g018843m.g, orange1.1g010855m.g, orange1.1g048199m.g, orange1.1g035703m.g, orange1.1g040261m.g, orange1.1g037318m.g,
orange1.1g007033m.g, orange1.1g029074m.g, orange1.1g015272m.g, orange1.1g041722m.g, orange1.1g045407m.g, orange1.1g036178m.g, orange1.1g017664m.g, orange1.1g016399m.g, orange1.1g040569m.g, orange1.1g001713m.g, orange1.1g043299m.g, orange1.1g042855m.g, orange1.1g045399m.g, orange1.1g027742m.g, orange1.1g004476m.g, orange1.1g034909m.g, orange1.1g027652m.g, orange1.1g027937m.g, orange1.1g044568m.g, orange1.1g020171m.g, orange1.1g039779m.g, orange1.1g044684m.g, orange1.1g010984m.g, orange1.1g046037m.g, orange1.1g008778m.g,
orange1.1g044010m.g, orange1.1g015437m.g, orange1.1g016591m.g, orange1.1g042041m.g, orange1.1g004279m.g, orange1.1g045256m.g, orange1.1g046097m.g, orange1.1g042376m.g, orange1.1g008293m.g, orange1.1g016753m.g, orange1.1g034143m.g, orange1.1g034010m.g, orange1.1g023151m.g, orange1.1g044636m.g, orange1.1g037850m.g, orange1.1g003415m.g, orange1.1g041547m.g, orange1.1g044031m.g, orange1.1g029197m.g, orange1.1g026861m.g, orange1.1g039185m.g, orange1.1g005706m.g, orange1.1g040454m.g, orange1.1g041599m.g, orange1.1g008789m.g,
orange1.1g017318m.g, orange1.1g014891m.g, orange1.1g025681m.g, orange1.1g023794m.g, orange1.1g015648m.g, orange1.1g048285m.g, orange1.1g047127m.g, orange1.1g015500m.g, orange1.1g019765m.g, orange1.1g044023m.g, orange1.1g027699m.g, orange1.1g043366m.g, orange1.1g037151m.g, orange1.1g023823m.g, orange1.1g033119m.g, orange1.1g047368m.g, orange1.1g020964m.g, orange1.1g006214m.g, orange1.1g025714m.g, orange1.1g020914m.g, orange1.1g046836m.g, orange1.1g002378m.g, orange1.1g043736m.g, orange1.1g011766m.g, orange1.1g033089m.g,
orange1.1g038640m.g, orange1.1g026736m.g, orange1.1g037277m.g, orange1.1g035702m.g, orange1.1g034695m.g, orange1.1g010403m.g, orange1.1g034082m.g, orange1.1g035781m.g, orange1.1g016078m.g, orange1.1g032662m.g, orange1.1g005861m.g, orange1.1g037470m.g, orange1.1g044248m.g, orange1.1g039990m.g, orange1.1g031225m.g, orange1.1g023394m.g, orange1.1g005443m.g, orange1.1g008827m.g, orange1.1g037380m.g, orange1.1g041385m.g, orange1.1g042694m.g, orange1.1g036462m.g, orange1.1g025401m.g, orange1.1g011359m.g, orange1.1g043477m.g,
orange1.1g042883m.g, orange1.1g039013m.g, orange1.1g034448m.g, orange1.1g034529m.g, orange1.1g001984m.g, orange1.1g041038m.g, orange1.1g002976m.g, orange1.1g004713m.g, orange1.1g042250m.g, orange1.1g043341m.g, orange1.1g005584m.g, orange1.1g026517m.g, orange1.1g046736m.g, orange1.1g037909m.g, orange1.1g003034m.g, orange1.1g033056m.g, orange1.1g024432m.g, orange1.1g017185m.g, orange1.1g044973m.g, orange1.1g047790m.g, orange1.1g043430m.g, orange1.1g018223m.g, orange1.1g048058m.g, orange1.1g040681m.g, orange1.1g000918m.g,
orange1.1g018851m.g, orange1.1g032872m.g, orange1.1g017904m.g, orange1.1g008305m.g, orange1.1g035206m.g, orange1.1g042709m.g, orange1.1g045279m.g, orange1.1g025542m.g, orange1.1g018489m.g, orange1.1g045652m.g, orange1.1g034400m.g, orange1.1g001780m.g, orange1.1g016976m.g, orange1.1g044274m.g, orange1.1g016457m.g, orange1.1g015777m.g, orange1.1g008739m.g, orange1.1g021084m.g, orange1.1g041957m.g, orange1.1g048490m.g, orange1.1g046783m.g, orange1.1g043344m.g, orange1.1g000686m.g, orange1.1g026052m.g, orange1.1g038565m.g,
orange1.1g019153m.g, orange1.1g039118m.g, orange1.1g014276m.g, orange1.1g045527m.g, orange1.1g041913m.g, orange1.1g037367m.g, orange1.1g036659m.g, orange1.1g036005m.g, orange1.1g022661m.g, orange1.1g021162m.g, orange1.1g036003m.g, orange1.1g045871m.g, orange1.1g045148m.g, orange1.1g022238m.g, orange1.1g041914m.g, orange1.1g016631m.g, orange1.1g046370m.g, orange1.1g046217m.g, orange1.1g002772m.g, orange1.1g033117m.g, orange1.1g046883m.g, orange1.1g005084m.g, orange1.1g029499m.g, orange1.1g012007m.g, orange1.1g044041m.g,
orange1.1g002213m.g, orange1.1g038397m.g, orange1.1g039511m.g, orange1.1g040255m.g, orange1.1g042911m.g, orange1.1g024132m.g, orange1.1g016574m.g, orange1.1g010185m.g, orange1.1g016516m.g, orange1.1g023598m.g, orange1.1g017448m.g, orange1.1g019163m.g, orange1.1g023143m.g, orange1.1g023790m.g, orange1.1g004113m.g, orange1.1g040666m.g, orange1.1g043032m.g, orange1.1g048384m.g, orange1.1g023707m.g, orange1.1g047144m.g, orange1.1g044504m.g, orange1.1g008916m.g, orange1.1g016108m.g, orange1.1g043470m.g, orange1.1g007271m.g,
orange1.1g035714m.g, orange1.1g033949m.g, orange1.1g039925m.g, orange1.1g034387m.g, orange1.1g047938m.g, orange1.1g014104m.g, orange1.1g005158m.g, orange1.1g010639m.g, orange1.1g011833m.g, orange1.1g023271m.g, orange1.1g041302m.g, orange1.1g018121m.g, orange1.1g034944m.g, orange1.1g044627m.g, orange1.1g013546m.g, orange1.1g045836m.g, orange1.1g024517m.g, orange1.1g020687m.g, orange1.1g026806m.g, orange1.1g048595m.g, orange1.1g037836m.g, orange1.1g000789m.g, orange1.1g022802m.g, orange1.1g035905m.g, orange1.1g045589m.g,
orange1.1g046979m.g, orange1.1g010577m.g, orange1.1g038247m.g, orange1.1g040319m.g, orange1.1g038352m.g, orange1.1g041347m.g, orange1.1g048599m.g, orange1.1g001390m.g, orange1.1g004377m.g, orange1.1g036791m.g, orange1.1g026337m.g, orange1.1g048314m.g, orange1.1g037451m.g, orange1.1g042490m.g, orange1.1g046969m.g, orange1.1g033992m.g, orange1.1g047339m.g, orange1.1g030286m.g, orange1.1g014956m.g, orange1.1g048564m.g, orange1.1g042625m.g, orange1.1g045218m.g, orange1.1g018539m.g, orange1.1g009336m.g, orange1.1g026345m.g,
orange1.1g039056m.g, orange1.1g008942m.g, orange1.1g041043m.g, orange1.1g006196m.g, orange1.1g019533m.g, orange1.1g026837m.g, orange1.1g042333m.g, orange1.1g001013m.g, orange1.1g038972m.g, orange1.1g033649m.g, orange1.1g016157m.g, orange1.1g045014m.g, orange1.1g000739m.g, orange1.1g007982m.g, orange1.1g021381m.g, orange1.1g035854m.g, orange1.1g015891m.g, orange1.1g038678m.g, orange1.1g028436m.g, orange1.1g035678m.g, orange1.1g001264m.g, orange1.1g001616m.g, orange1.1g041279m.g, orange1.1g039221m.g, orange1.1g031131m.g,
orange1.1g036884m.g, orange1.1g013861m.g, orange1.1g009243m.g, orange1.1g036666m.g, orange1.1g048172m.g, orange1.1g027945m.g, orange1.1g036098m.g, orange1.1g032071m.g, orange1.1g040572m.g, orange1.1g004839m.g, orange1.1g044501m.g, orange1.1g032702m.g, orange1.1g035296m.g, orange1.1g041946m.g, orange1.1g035574m.g, orange1.1g007611m.g, orange1.1g038826m.g, orange1.1g039631m.g, orange1.1g003654m.g, orange1.1g032553m.g, orange1.1g040726m.g, orange1.1g040363m.g, orange1.1g020295m.g, orange1.1g039230m.g, orange1.1g008599m.g,
orange1.1g034663m.g, orange1.1g007975m.g, orange1.1g012654m.g, orange1.1g045793m.g, orange1.1g036046m.g, orange1.1g042997m.g, orange1.1g046586m.g, orange1.1g035163m.g, orange1.1g042756m.g, orange1.1g002095m.g, orange1.1g036632m.g, orange1.1g048244m.g, orange1.1g035867m.g, orange1.1g019339m.g, orange1.1g027358m.g, orange1.1g005999m.g, orange1.1g025479m.g, orange1.1g017064m.g, orange1.1g033116m.g, orange1.1g043446m.g, orange1.1g006717m.g, orange1.1g042149m.g, orange1.1g028071m.g, orange1.1g005325m.g

Regulon: orange1.1g026385m.g targets
